Pathway: Sphingolipid metabolism - Oleispira antarctica
KEGG pathway oai00600
Organism: Oleispira antarctica (Prokaryotes > Bacteria > other Gammaproteobacteria > Oleispira)
Projected from a reference pathway through KEGG orthologs, so not all of it need apply to this organism.
Class: Metabolism > Lipid metabolism

[Reactions]
N-Acylsphingosine => Sphingosine. N-Acylsphingosine + H2O <=> Fatty acid + Sphingosine (R01494, EC 3.5.1.23). Catalysed by neutral ceramidase: OLEAN_C09190.
Dihydroceramide => Sphinganine. Dihydroceramide + H2O <=> Fatty acid + Sphinganine (R06518, EC 3.5.1.23). Catalysed by neutral ceramidase: OLEAN_C09190.
Phytoceramide => Phytosphingosine. Phytoceramide + H2O <=> Fatty acid + Phytosphingosine (R06528, EC 3.5.1.23). Catalysed by neutral ceramidase: OLEAN_C09190.
